One subsystem of EMBL GEMs Alkanindiges illinoisensis DSM 15370, a genome-scale metabolic model of Alkanindiges illinoisensis DSM 15370: 22 reactions and 47 genes.
The model file names no subsystems; reactions are grouped by the subsystem or pathway that their identifiers have in BiGG, VMH, KEGG or MetaCyc, so a group may be only a fragment of its pathway.

reaction | equation | compartment | EC | gene rule | PMID
ATP synthase (four protons for one ATP) (periplasm) | ADP [cytosol] + Phosphate [cytosol] + 4 H+ [periplasm] => ATP [cytosol] + 3 H+ [cytosol] + H2O [cytosol] | several | 3.6.3.14 | WP_026471667.1 and WP_026471668.1 and WP_026471669.1 and WP_026471670.1 and WP_026471671.1 and WP_026471672.1 and WP_026471673.1 and WP_026471674.1 | -
Cytochrome oxidase bd (ubiquinol-8: 2 protons) (periplasm) | 2 H+ [cytosol] + 0.5 O2 [cytosol] + Ubiquinol-8 [cytosol] => H2O [cytosol] + Ubiquinone-8 [cytosol] + 2 H+ [periplasm] | several | - | WP_026472272.1 and WP_026472273.1 | -
Cytochrome oxidase bo3 (ubiquinol-8: 2.5 protons) | 2.5 H+ [cytosol] + 0.5 O2 [cytosol] + Ubiquinol-8 [cytosol] => H2O [cytosol] + Ubiquinone-8 [cytosol] + 2.5 H+ [extracellular space] | several | - | WP_026470703.1 and WP_026470705.1 and WP_026470706.1 and WP_034279220.1 | -
Cytochrome oxidase bo3 (ubiquinol-8: 4 protons) (periplasm) | 4 H+ [cytosol] + 0.5 O2 [cytosol] + Ubiquinol-8 [cytosol] => H2O [cytosol] + Ubiquinone-8 [cytosol] + 4 H+ [periplasm] | several | - | WP_026470703.1 and WP_026470705.1 and WP_026470706.1 and WP_034279220.1 | -
Glycerol-3-phosphate dehydrogenase (ubiquinone-8) | Glycerol 3-phosphate + Ubiquinone-8 => Dihydroxyacetone phosphate + Ubiquinol-8 | cytosol | - | WP_026471308.1 | -
Glycerol-3-phosphate dehydrogenase (menaquinone-8) | Glycerol 3-phosphate + Menaquinone 8 => Dihydroxyacetone phosphate + Menaquinol 8 | cytosol | - | WP_026471308.1 | -
Glucose dehydrogenase (ubiquinone-8 as acceptor) (periplasm) | Ubiquinone-8 [cytosol] + D-Glucose [periplasm] + H2O [periplasm] => Ubiquinol-8 [cytosol] + D-Gluconate [periplasm] + H+ [periplasm] | several | - | WP_026471043.1 or WP_026472241.1 | -
NADH dehydrogenase (menaquinone-8 & 0 protons) | H+ + Menaquinone 8 + Nicotinamide adenine dinucleotide - reduced => Menaquinol 8 + Nicotinamide adenine dinucleotide | cytosol | - | WP_026471917.1 or WP_051526594.1 | -
NADH dehydrogenase (ubiquinone-8 & 3 protons) (periplasm) | 4 H+ [cytosol] + Nicotinamide adenine dinucleotide - reduced [cytosol] + Ubiquinone-8 [cytosol] => Nicotinamide adenine dinucleotide [cytosol] + Ubiquinol-8 [cytosol] + 3 H+ [periplasm] | several | 1.6.5.3 | WP_026470967.1 and WP_026470968.1 and WP_026470969.1 and WP_026470970.1 and WP_026470971.1 and WP_026470973.1 and WP_026470974.1 and WP_026470976.1 and WP_026470977.1 and WP_026470978.1 and WP_026470979.1 and WP_034279245.1 and WP_034279246.1 | -
NADH dehydrogenase (ubiquinone-8 ) | H+ + Nicotinamide adenine dinucleotide - reduced + Ubiquinone-8 => Nicotinamide adenine dinucleotide + Ubiquinol-8 | cytosol | - | WP_051526594.1 | -
NADPH Quinone Reductase (Ubiquinone-8) | H+ + Nicotinamide adenine dinucleotide phosphate - reduced + Ubiquinone-8 => Nicotinamide adenine dinucleotide phosphate + Ubiquinol-8 | cytosol | - | WP_026470182.1 or WP_026471004.1 | -
NADPH Quinone Reductase (Menaquinone-8) | H+ + Menaquinone 8 + Nicotinamide adenine dinucleotide phosphate - reduced => Menaquinol 8 + Nicotinamide adenine dinucleotide phosphate | cytosol | - | WP_026470182.1 or WP_026471917.1 | -
NAD transhydrogenase | Nicotinamide adenine dinucleotide + Nicotinamide adenine dinucleotide phosphate - reduced => Nicotinamide adenine dinucleotide - reduced + Nicotinamide adenine dinucleotide phosphate | cytosol | 1.6.1.3 | WP_026469973.1 or WP_026472176.1 or (WP_026471351.1 and WP_026471353.1) | -
QRr | H+ + Nicotinamide adenine dinucleotide phosphate - reduced + Ubiquinone => Nicotinamide adenine dinucleotide phosphate + Ubiquinol | cytosol | - | WP_026470185.1 | -
Succinate dehydrogenase (irreversible) | Ubiquinone-8 + Succinate => Fumarate + Ubiquinol-8 | cytosol | - | WP_026471423.1 and WP_026471424.1 and WP_026471425.1 and WP_083698576.1 | -
NAD(P) transhydrogenase | Nicotinamide adenine dinucleotide - reduced [cytosol] + Nicotinamide adenine dinucleotide phosphate [cytosol] + 2 H+ [extracellular space] => 2 H+ [cytosol] + Nicotinamide adenine dinucleotide [cytosol] + Nicotinamide adenine dinucleotide phosphate - reduced [cytosol] | several | 1.6.1.1 | WP_026471351.1 and WP_026471353.1 | -
NAD(P) transhydrogenase (periplasm) | Nicotinamide adenine dinucleotide - reduced [cytosol] + Nicotinamide adenine dinucleotide phosphate [cytosol] + 2 H+ [periplasm] => 2 H+ [cytosol] + Nicotinamide adenine dinucleotide [cytosol] + Nicotinamide adenine dinucleotide phosphate - reduced [cytosol] | several | 1.6.1.1 | WP_026471351.1 and WP_026471353.1 | -
Thioredoxin reductase (NADPH) | H+ + Nicotinamide adenine dinucleotide phosphate - reduced + Oxidized thioredoxin => Nicotinamide adenine dinucleotide phosphate + Reduced thioredoxin | cytosol | 1.8.1.9 | WP_026471289.1 or WP_026471537.1 or WP_051526843.1 or (WP_026471803.1 and WP_051526843.1) | -
Glycerol-3-phosphate dehydrogenase (demethylmenaquinone-8) | 2-Demethylmenaquinone 8 + Glycerol 3-phosphate => 2-Demethylmenaquinol 8 + Dihydroxyacetone phosphate | cytosol | 1.1.99.5 | WP_026471308.1 | -
Trimethylamine N-oxide reductase (demethylmenaquinol 8) | 2-Demethylmenaquinol 8 [cytosol] + H+ [extracellular space] + Trimethylamine N-oxide [extracellular space] => 2-Demethylmenaquinone 8 [cytosol] + H2O [extracellular space] + Trimethylamine [extracellular space] | several | - | - | -
NADH dehydrogenase (demethylmenaquinone-8 & 0 protons) | 2-Demethylmenaquinone 8 + H+ + Nicotinamide adenine dinucleotide - reduced => 2-Demethylmenaquinol 8 + Nicotinamide adenine dinucleotide | cytosol | - | WP_051526594.1 | -
NADPH Quinone Reductase (2-Demethylmenaquinone-8) | 2-Demethylmenaquinone 8 + H+ + Nicotinamide adenine dinucleotide phosphate - reduced => 2-Demethylmenaquinol 8 + Nicotinamide adenine dinucleotide phosphate | cytosol | - | WP_026470182.1 | -

Subsystem: Oxidative Phosphorylation